Pathway: Pentose phosphate pathway - Clostridium saccharoperbutylacetonicum
KEGG pathway csr00030
Organism: Clostridium saccharoperbutylacetonicum (Prokaryotes > Bacteria > Clostridia > Clostridium)
Genes are placed on KEGG's reference pathway by orthology. The organism may not use every step.
Class: Metabolism > Carbohydrate metabolism

The pentose phosphate pathway is a process of glucose turnover that produces NADPH as reducing equivalents and pentoses as essential parts of nucleotides. There are two different phases in the pathway. One is irreversible oxidative phase in which glucose-6P is converted to ribulose-5P by oxidative decarboxylation, and NADPH is generated. The other is reversible non-oxidative phase in which phosphorylated sugars are interconverted to generate xylulose-5P, ribulose-5P, and ribose-5P. Phosphoribosyl pyrophosphate (PRPP) formed from ribose-5P is an activated compound used in the biosynthesis of histidine and purine/pyrimidine nucleotides. This pathway map also shows the Entner-Doudoroff pathway where 6-P-gluconate is dehydrated and then cleaved into pyruvate and glyceraldehyde-3P.

## Pentose phosphate pathway, non-oxidative phase, fructose-6P => ribose-5P (module M00007, complete in this genome)
1. D-Fructose 6-phosphate + D-Glyceraldehyde 3-phosphate <=> D-Erythrose 4-phosphate + D-Xylulose 5-phosphate (R01067, EC 2.2.1.1). Catalysed by transketolase: tkt1 (Cspa_c23580), Cspa_c43450, Cspa_c43460, tkt2 (Cspa_c46720), tkt3 (Cspa_c46850), Cspa_c48330, Cspa_c48340, tktB (Cspa_c55240), tktA (Cspa_c55250).
2. D-Erythrose 4-phosphate + D-Fructose 6-phosphate <=> Sedoheptulose 7-phosphate + D-Glyceraldehyde 3-phosphate. Sedoheptulose 7-phosphate + D-Glyceraldehyde 3-phosphate <=> D-Erythrose 4-phosphate + D-Fructose 6-phosphate (R08575, EC 2.2.1.2). Catalysed by transaldolase: Cspa_c23570, Cspa_c43440, tal (Cspa_c46740), Cspa_c46910.
3. Sedoheptulose 7-phosphate + D-Glyceraldehyde 3-phosphate <=> D-Ribose 5-phosphate + D-Xylulose 5-phosphate (R01641, EC 2.2.1.1). Catalysed by transketolase: tkt1, Cspa_c43450, Cspa_c43460, tkt2, tkt3, Cspa_c48330, Cspa_c48340, tktB, tktA.
4. D-Xylulose 5-phosphate <=> D-Ribulose 5-phosphate. D-Ribulose 5-phosphate <=> D-Xylulose 5-phosphate (R01529, EC 5.1.3.1). Catalysed by ribulose-phosphate 3-epimerase: rpe (Cspa_c12900).
5. D-Ribulose 5-phosphate <=> D-Ribose 5-phosphate. D-Ribose 5-phosphate <=> D-Ribulose 5-phosphate (R01056, EC 5.3.1.6). Catalysed by ribose 5-phosphate isomerase A: rpiA1 (Cspa_c30010), rpiA2 (Cspa_c34030); ribose 5-phosphate isomerase B: Cspa_c06140.

## Formaldehyde assimilation, ribulose monophosphate pathway (module M00345, complete in this genome)
1. D-Ribulose 5-phosphate + Formaldehyde <=> D-arabino-Hex-3-ulose 6-phosphate (R05338, EC 4.1.2.43). Catalysed by 3-hexulose-6-phosphate synthase: Cspa_c49610.
2. D-arabino-Hex-3-ulose 6-phosphate <=> D-Fructose 6-phosphate (R05339, EC 5.3.1.27). Catalysed by 6-phospho-3-hexuloisomerase: Cspa_c49600.
3. D-Fructose 6-phosphate => D-Fructose 1,6-bisphosphate. ATP + D-Fructose 6-phosphate <=> ADP + D-Fructose 1,6-bisphosphate (R00756, EC 2.7.1.11). Catalysed by 6-phosphofructokinase 1: pfkA2 (Cspa_c55060); ATP-dependent phosphofructokinase / diphosphate-dependent phosphofructokinase: pfkA1 (Cspa_c10840), pfp (Cspa_c51240).
4. D-Fructose 1,6-bisphosphate <=> D-Glyceraldehyde 3-phosphate. D-Fructose 1,6-bisphosphate <=> Glycerone phosphate + D-Glyceraldehyde 3-phosphate (R01068, EC 4.1.2.13). Catalysed by fructose-bisphosphate aldolase, class II: fba1 (Cspa_c33140), fba2 (Cspa_c39950), iolJ (Cspa_c39960).

## Pentose phosphate pathway (Pentose phosphate cycle) (module M00004, partly present)
1. beta-D-Glucose 6-phosphate => D-Glucono-1,5-lactone 6-phosphate. Reaction R02736 or R10907. No gene is listed for this step.
2. D-Glucono-1,5-lactone 6-phosphate => 6-Phospho-D-gluconate. D-Glucono-1,5-lactone 6-phosphate + H2O <=> 6-Phospho-D-gluconate (R02035, EC 3.1.1.31). Catalysed by 6-phosphogluconolactonase: pgl1 (Cspa_c14790), pgl2 (Cspa_c49320).
3. 6-Phospho-D-gluconate => D-Ribulose 5-phosphate. Reaction R01528 or R10221. No gene is listed for this step.
4. D-Ribulose 5-phosphate <=> D-Xylulose 5-phosphate. Reaction R01529 (rpe), as in step 4 of module M00007.
5. From the product of step 3: D-Ribulose 5-phosphate <=> D-Ribose 5-phosphate. Reaction R01056 (rpiA1, rpiA2, Cspa_c06140), as in step 5 of module M00007.
6. D-Ribose 5-phosphate + D-Xylulose 5-phosphate <=> Sedoheptulose 7-phosphate + D-Glyceraldehyde 3-phosphate. Reaction R01641 (tkt1, Cspa_c43450, Cspa_c43460, tkt2, tkt3, Cspa_c48330, Cspa_c48340, tktB, tktA), as in step 3 of module M00007.
7. Sedoheptulose 7-phosphate + D-Glyceraldehyde 3-phosphate <=> D-Erythrose 4-phosphate + D-Fructose 6-phosphate. Reaction R08575 (Cspa_c23570, Cspa_c43440, tal, Cspa_c46910), as in step 2 of module M00007.
8. D-Erythrose 4-phosphate + D-Xylulose 5-phosphate <=> D-Fructose 6-phosphate + D-Glyceraldehyde 3-phosphate. Reaction R01067 (tkt1, Cspa_c43450, Cspa_c43460, tkt2, tkt3, Cspa_c48330, Cspa_c48340, tktB, tktA), as in step 1 of module M00007.
9. D-Fructose 6-phosphate <=> alpha-D-Glucose 6-phosphate. alpha-D-Glucose 6-phosphate <=> D-Fructose 6-phosphate (R13199, EC 5.3.1.9). Catalysed by glucose-6-phosphate isomerase: pgi (Cspa_c04520).
10. alpha-D-Glucose 6-phosphate <=> beta-D-Glucose 6-phosphate (R02739, EC 5.3.1.9). Catalysed by glucose-6-phosphate isomerase: pgi.

## Further reactions
- 2-Dehydro-3-deoxy-6-phospho-D-gluconate <=> D-Glyceraldehyde 3-phosphate + Pyruvate (R05605, EC 4.1.2.14). Catalysed by 2-dehydro-3-deoxyphosphogluconate aldolase / (4S)-4-hydroxy-2-oxoglutarate aldolase: kdgA1 (Cspa_c06720), kdgA2 (Cspa_c33430), Cspa_c50040.
- D-Ribose 5-phosphate <=> 5-Phospho-alpha-D-ribose 1-diphosphate. ATP + D-Ribose 5-phosphate <=> AMP + 5-Phospho-alpha-D-ribose 1-diphosphate (R01049, EC 2.7.6.1). Catalysed by ribose-phosphate pyrophosphokinase: prs1 (Cspa_c01050), prs2 (Cspa_c24710), Cspa_c31750.
- 2-Dehydro-3-deoxy-D-gluconate => 2-Dehydro-3-deoxy-6-phospho-D-gluconate. ATP + 2-Dehydro-3-deoxy-D-gluconate <=> ADP + 2-Dehydro-3-deoxy-6-phospho-D-gluconate (R01541, EC 2.7.1.45). Catalysed by 2-dehydro-3-deoxygluconokinase: kdgK1 (Cspa_c06710), kdgK2 (Cspa_c28710).
- D-Glyceraldehyde 3-phosphate => 3-Phospho-D-glycerate. D-Glyceraldehyde 3-phosphate + NADP+ + H2O <=> 3-Phospho-D-glycerate + NADPH + H+ (R01058, EC 1.2.1.9). Catalysed by glyceraldehyde-3-phosphate dehydrogenase (NADP+): gapN (Cspa_c32270).
- D-Fructose 6-phosphate <=> D-Fructose 1,6-bisphosphate. Diphosphate + D-Fructose 6-phosphate <=> Orthophosphate + D-Fructose 1,6-bisphosphate (R00764, EC 2.7.1.90). Catalysed by ATP-dependent phosphofructokinase / diphosphate-dependent phosphofructokinase: pfkA1, pfp.
- D-Fructose 1,6-bisphosphate => D-Fructose 6-phosphate. D-Fructose 1,6-bisphosphate + H2O <=> D-Fructose 6-phosphate + Orthophosphate (R00762, EC 3.1.3.11). Catalysed by fructose-1,6-bisphosphatase III: fbp (Cspa_c24160).
- alpha-D-Glucose 6-phosphate <=> beta-D-Fructose 6-phosphate (R02740, EC 5.3.1.9). Catalysed by glucose-6-phosphate isomerase: pgi.
- D-Ribose <=> D-Ribose 5-phosphate. ATP + D-Ribose <=> ADP + D-Ribose 5-phosphate (R01051, EC 2.7.1.15). Catalysed by ribokinase: rbsK (Cspa_c39710).
- alpha-D-Ribose 1-phosphate <=> D-Ribose 5-phosphate (R01057, EC 5.4.2.2, 5.4.2.7). Catalysed by phosphoglucomutase: pgcA (Cspa_c10680); phosphopentomutase: deoB (Cspa_c46810).
- 2-Deoxy-D-ribose 1-phosphate <=> 2-Deoxy-D-ribose 5-phosphate (R02749, EC 5.4.2.7). Catalysed by phosphopentomutase: deoB.
- 2-Deoxy-D-ribose 5-phosphate <=> D-Glyceraldehyde 3-phosphate. 2-Deoxy-D-ribose 5-phosphate <=> D-Glyceraldehyde 3-phosphate + Acetaldehyde (R01066, EC 4.1.2.4). Catalysed by deoxyribose-phosphate aldolase: deoC1 (Cspa_c16490), deoC2 (Cspa_c46730).
- Deoxyribose <=> 2-Deoxy-D-ribose 5-phosphate. 2-Deoxy-D-ribose 5-phosphate + ADP <=> Deoxyribose + ATP (R02750, EC 2.7.1.15). Catalysed by ribokinase: rbsK.

## Compounds on the reference map, across all species
Pyruvate; D-Glucose; D-Fructose 6-phosphate; D-Ribose 5-phosphate; D-Glyceraldehyde 3-phosphate; 5-Phospho-alpha-D-ribose 1-diphosphate; D-Ribose; 3-Phospho-D-glycerate; D-Glucono-1,5-lactone; D-Ribulose 5-phosphate; 2-Dehydro-3-deoxy-D-gluconate; beta-D-Glucose; D-Xylulose 5-phosphate; D-Gluconic acid; D-Glycerate; D-Erythrose 4-phosphate; 6-Phospho-D-gluconate; D-Fructose 1,6-bisphosphate; D-Glyceraldehyde; alpha-D-Ribose 1-phosphate; 2-Phospho-D-glycerate; alpha-D-Glucose 6-phosphate; 2-Deoxy-D-ribose 1-phosphate; 2-Deoxy-D-ribose 5-phosphate; D-Ribose 1,5-bisphosphate; beta-D-Glucose 6-phosphate; D-Ribulose 1,5-bisphosphate; 6-Phospho-2-dehydro-D-gluconate; D-Glucono-1,5-lactone 6-phosphate; Deoxyribose; Sedoheptulose; 2-Amino-2-deoxy-D-gluconate; 2-Dehydro-3-deoxy-6-phospho-D-gluconate; Sedoheptulose 7-phosphate; D-arabino-Hex-3-ulose 6-phosphate; 2-Keto-D-gluconic acid; D-Glucosaminate-6-phosphate

## Modules complete in this genome
- Glucuronate degradation, glucuronate => pyruvate + glyceraldehyde-3P (M00061)
- Formaldehyde assimilation, ribulose monophosphate pathway (M00345)
- PRPP biosynthesis, ribose-5P => PRPP (M00005)
- Pentose phosphate pathway, non-oxidative phase, fructose-6P => ribose-5P (M00007)
- Galacturonate degradation, bacteria, galacturonate => pyruvate + glyceraldehyde-3P (M00631)
- Pentose phosphate pathway, archaea, fructose-6P => ribose-5P (M00580)

## Related pathways
- Glycolysis / Gluconeogenesis; Pentose and glucuronate interconversions; Galactose metabolism; Purine metabolism; Pyrimidine metabolism; Histidine metabolism; Glyoxylate and dicarboxylate metabolism; Vitamin B6 metabolism
